A KEGG organism pathway
Organism: Pseudomonas phytophila (Prokaryotes > Bacteria > other Gammaproteobacteria > Pseudomonas)
Projected from a reference pathway through KEGG orthologs, so not all of it need apply to this organism.

Reaction sequence 1
(1) Sulfate <=> Adenylyl sulfate. ATP + Sulfate <=> Diphosphate + Adenylyl sulfate (R00529, EC 2.7.7.4). Catalysed by bifunctional enzyme CysN/CysC: cysN (K3169_05495); sulfate adenylyltransferase subunit 2: cysD (K3169_05485).
(2) Adenylyl sulfate => 3'-Phosphoadenylyl sulfate. ATP + Adenylyl sulfate <=> ADP + 3'-Phosphoadenylyl sulfate (R00509, EC 2.7.1.25). Catalysed by bifunctional enzyme CysN/CysC: cysN.
(3) 3'-Phosphoadenylyl sulfate => Sulfite. Thioredoxin + 3'-Phosphoadenylyl sulfate <=> Thioredoxin disulfide + Sulfite + Adenosine 3',5'-bisphosphate (R02021, EC 1.8.4.8). Catalysed by phosphoadenosine phosphosulfate reductase: K3169_12290.
(4) Sulfite <=> Hydrogen sulfide. Hydrogen sulfide + 3 NADP+ + 3 H2O <=> Sulfite + 3 NADPH + 3 H+ (R00858, EC 1.8.1.2). Catalysed by sulfite reductase (NADPH) flavoprotein alpha-component: K3169_25685; sulfite reductase (NADPH) hemoprotein beta-component: K3169_13645.

Further reactions
  3-(Methylthio)propanoyl-CoA => 3-(Methylthio)acryloyl-CoA. 3-(Methylthio)propanoyl-CoA + Acceptor <=> 3-(Methylthio)acryloyl-CoA + Reduced acceptor (R11130, EC 1.3.99.41). Catalysed by 3-(methylsulfanyl)propanoyl-CoA dehydrogenase: K3169_02680, K3169_02690.
  L-Serine => O-Acetyl-L-serine. L-Serine + Acetyl-CoA <=> O-Acetyl-L-serine + CoA (R00586, EC 2.3.1.30). Catalysed by serine O-acetyltransferase: K3169_01430, cysE (K3169_07365), K3169_13065.
  3'-Phosphoadenylyl sulfate => Adenylyl sulfate. 3'-Phosphoadenylyl sulfate + H2O <=> Adenylyl sulfate + Orthophosphate (R00508, EC 3.1.3.7). Catalysed by 3'(2'), 5'-bisphosphate nucleotidase: cysQ (K3169_28055).
  O-Succinyl-L-homoserine + Hydrogen sulfide => Succinate + L-Homocysteine. O-Succinyl-L-homoserine + Hydrogen sulfide <=> L-Homocysteine + Succinate (R01288, EC 2.5.1.-). Catalysed by O-succinylhomoserine sulfhydrylase: K3169_09340.
  Thiosulfate => Sulfite. Thiosulfate + Cyanide ion <=> Sulfite + Thiocyanate (R01931, EC 2.8.1.1). Catalysed by thiosulfate/3-mercaptopyruvate sulfurtransferase: K3169_01625, rhdA (K3169_03590); thiosulfate sulfurtransferase: glpE (K3169_27515).
  L-Homoserine => O-Succinyl-L-homoserine. Succinyl-CoA + L-Homoserine <=> CoA + O-Succinyl-L-homoserine (R01777, EC 2.3.1.46). Catalysed by homoserine O-acetyltransferase/O-succinyltransferase: K3169_01720, K3169_01835.
  Taurine => Sulfite. Taurine + 2-Oxoglutarate + Oxygen <=> Sulfite + Aminoacetaldehyde + Succinate + CO2 (R05320, EC 1.14.11.17). Catalysed by taurine dioxygenase: tauD (K3169_19350).
  Alkanesulfonate => Sulfite. Alkanesulfonate + Reduced FMN + Oxygen <=> Aldehyde + FMN + Sulfite + H2O (R07210, EC 1.14.14.5). Catalysed by FMN reductase: ssuE (K3169_20130); alkanesulfonate monooxygenase: ssuD (K3169_11205), K3169_19355.
  Dimethyl sulfone => Methanesulfonic acid. Dimethyl sulfone + 2 Reduced FMN + 2 Oxygen <=> Methanesulfonic acid + Formaldehyde + 2 FMN + 2 H2O (R10203, EC 1.14.14.35). Catalysed by dimethylsulfone monooxygenase: sfnG (K3169_15540).
  Methanesulfonic acid => Sulfite. Methanesulfonic acid + Reduced FMN + Oxygen <=> FMN + Sulfite + H2O + Formaldehyde (R10206, EC 1.14.14.34, 1.14.14.5). Catalysed by FMN reductase: ssuE; alkanesulfonate monooxygenase: ssuD, K3169_19355.

Other genes on the map
  K3169_20895: sulfate ABC transporter substrate-binding protein [K02048]
  K3169_01240: sulfate ABC transporter substrate-binding protein [K23163]
  cysT (K3169_01245): sulfate ABC transporter permease subunit CysT [K02046]
  cysW (K3169_01250): sulfate ABC transporter permease subunit CysW [K02047]
  K3169_01255: sulfate ABC transporter ATP-binding protein [K02045; EC 7.3.2.3]
  tauA (K3169_19335): taurine ABC transporter substrate-binding protein [K15551]
  tauC (K3169_19345): taurine ABC transporter permease TauC [K15552]
  tauB (K3169_19340): taurine ABC transporter ATP-binding subunit [K10831; EC 7.6.2.7]
  K3169_01325: ABC transporter substrate-binding protein [K15553]
  K3169_02140: sulfonate ABC transporter substrate-binding protein [K15553]
  K3169_12835: aliphatic sulfonate ABC transporter substrate-binding protein [K15553]
  K3169_17270: ABC transporter substrate-binding protein [K15553]
  K3169_18570: ABC transporter substrate-binding protein [K15553]
  K3169_19260: ABC transporter substrate-binding protein [K15553]
  K3169_19330: sulfonate ABC transporter substrate-binding protein [K15553]
  K3169_19360: aliphatic sulfonate ABC transporter substrate-binding protein [K15553]
  K3169_19370: aliphatic sulfonate ABC transporter substrate-binding protein [K15553]
  K3169_21750: ABC transporter substrate-binding protein [K15553]
  K3169_01320: ABC transporter permease [K15554]
  ssuC (K3169_02145): aliphatic sulfonate ABC transporter permease SsuC [K15554]
  K3169_18565: ABC transporter permease subunit [K15554]
  K3169_19375: ABC transporter permease [K15554]
  K3169_19390: ABC transporter permease [K15554]
  K3169_01315: ABC transporter ATP-binding protein [K15555; EC 7.6.2.14]
  ssuB (K3169_02150): aliphatic sulfonates ABC transporter ATP-binding protein [K15555; EC 7.6.2.14]
  K3169_18560: ABC transporter ATP-binding protein [K15555; EC 7.6.2.14]
  K3169_19380: ABC transporter ATP-binding protein [K15555; EC 7.6.2.14]
  K3169_19385: ABC transporter ATP-binding protein [K15555; EC 7.6.2.14]
  cysK (K3169_08645): cysteine synthase

Name of this pathway: Sulfur metabolism - Pseudomonas phytophila
KEGG pathway ppao00920
Class: Metabolism > Energy metabolism

Modules complete in this genome
  Cysteine biosynthesis, serine => cysteine (M00021)
  Assimilatory sulfate reduction, sulfate => H2S (M00176)
